L-asparagine biosynthesis in Hymenobacter luteus

Class: Amino-acid biosynthesis. Proteins placed by automatic annotation (unreviewed entries).

Sub-pathway: L-asparagine from L-aspartate (ammonia route)
Step 1 of 1: aspartate--ammonia ligase (EC 6.3.1.1). Genes: asnA (HNQ93_003830, A0A7W9WCJ4)
  L-aspartate + NH4(+) + ATP = L-asparagine + AMP + diphosphate + H(+) [RHEA:11372]
